Organism: Carica papaya
Source: PlantRegMap (part 1 of 2)
Method: promoter scan with the factor's binding motif, no further support

Genes with the motif in their promoter (1455):
evm.TU.contig_26900, evm.TU.contig_28668, evm.TU.contig_29070, evm.TU.contig_29152, evm.TU.contig_29389, evm.TU.contig_29422, evm.TU.contig_29502, evm.TU.contig_29550, evm.TU.contig_30056, evm.TU.contig_30479, evm.TU.contig_30749, evm.TU.contig_31184, evm.TU.contig_31823, evm.TU.contig_32183, evm.TU.contig_32367, evm.TU.contig_32761, evm.TU.contig_32995, evm.TU.contig_33094, evm.TU.contig_33226, evm.TU.contig_33250, evm.TU.contig_33526, evm.TU.contig_33643, evm.TU.contig_33663, evm.TU.contig_33769, evm.TU.contig_34168,
evm.TU.contig_34217, evm.TU.contig_34278, evm.TU.contig_34582, evm.TU.contig_34837, evm.TU.contig_34989, evm.TU.contig_35007, evm.TU.contig_35103, evm.TU.contig_35235, evm.TU.contig_35439, evm.TU.contig_35483, evm.TU.contig_35494, evm.TU.contig_35744, evm.TU.contig_36052, evm.TU.contig_36119, evm.TU.contig_36681, evm.TU.contig_36848, evm.TU.contig_36918, evm.TU.contig_36981, evm.TU.contig_36992, evm.TU.contig_37040, evm.TU.contig_37811, evm.TU.contig_37856, evm.TU.contig_37981, evm.TU.contig_38143, evm.TU.contig_38244,
evm.TU.contig_38263, evm.TU.contig_38275, evm.TU.contig_38515, evm.TU.contig_38612, evm.TU.contig_38700, evm.TU.contig_38753, evm.TU.contig_38868, evm.TU.contig_39061, evm.TU.contig_39174, evm.TU.contig_39301, evm.TU.contig_39303, evm.TU.contig_39307, evm.TU.contig_39332, evm.TU.contig_39883, evm.TU.contig_39996, evm.TU.contig_40038, evm.TU.contig_40164, evm.TU.contig_40355, evm.TU.contig_40446, evm.TU.contig_40487, evm.TU.contig_40578, evm.TU.contig_40685, evm.TU.contig_40702, evm.TU.contig_40737, evm.TU.contig_40896,
evm.TU.contig_41041, evm.TU.contig_41782, evm.TU.contig_41957, evm.TU.contig_42046, evm.TU.contig_42166, evm.TU.contig_42260, evm.TU.contig_42382, evm.TU.contig_42729, evm.TU.contig_42760, evm.TU.contig_42761, evm.TU.contig_43067, evm.TU.contig_43128, evm.TU.contig_43223, evm.TU.contig_43591, evm.TU.contig_43609, evm.TU.contig_43776, evm.TU.contig_43825, evm.TU.contig_44628, evm.TU.contig_44662, evm.TU.contig_45288, evm.TU.contig_45560, evm.TU.contig_45860, evm.TU.contig_45992, evm.TU.contig_46104, evm.TU.contig_46915,
evm.TU.contig_47126, evm.TU.contig_47483, evm.TU.contig_47529, evm.TU.contig_47543, evm.TU.contig_47618, evm.TU.contig_47657, evm.TU.contig_47681, evm.TU.contig_47843, evm.TU.contig_48203, evm.TU.contig_48208, evm.TU.supercontig_0.117, evm.TU.supercontig_0.133, evm.TU.supercontig_0.85, evm.TU.supercontig_0.97, evm.TU.supercontig_1.10, evm.TU.supercontig_1.147, evm.TU.supercontig_1.176, evm.TU.supercontig_1.183, evm.TU.supercontig_1.198, evm.TU.supercontig_1.208, evm.TU.supercontig_1.225, evm.TU.supercontig_1.24, evm.TU.supercontig_1.260, evm.TU.supercontig_1.267, evm.TU.supercontig_1.300,
evm.TU.supercontig_1.305, evm.TU.supercontig_1.327, evm.TU.supercontig_1.331, evm.TU.supercontig_1.381, evm.TU.supercontig_1.386, evm.TU.supercontig_1.387, evm.TU.supercontig_1.389, evm.TU.supercontig_1.396, evm.TU.supercontig_1.406, evm.TU.supercontig_1.45, evm.TU.supercontig_1.46, evm.TU.supercontig_10.124, evm.TU.supercontig_10.152, evm.TU.supercontig_10.157, evm.TU.supercontig_10.18, evm.TU.supercontig_10.239, evm.TU.supercontig_10.240, evm.TU.supercontig_10.243, evm.TU.supercontig_10.270, evm.TU.supercontig_10.37, evm.TU.supercontig_10.74, evm.TU.supercontig_100.23, evm.TU.supercontig_101.27, evm.TU.supercontig_101.28, evm.TU.supercontig_101.34,
evm.TU.supercontig_1017.1, evm.TU.supercontig_1017.3, evm.TU.supercontig_102.34, evm.TU.supercontig_1028.3, evm.TU.supercontig_103.59, evm.TU.supercontig_103.62, evm.TU.supercontig_104.100, evm.TU.supercontig_104.101, evm.TU.supercontig_104.23, evm.TU.supercontig_104.42, evm.TU.supercontig_104.45, evm.TU.supercontig_104.55, evm.TU.supercontig_104.60, evm.TU.supercontig_104.73, evm.TU.supercontig_104.96, evm.TU.supercontig_106.114, evm.TU.supercontig_106.36, evm.TU.supercontig_106.59, evm.TU.supercontig_106.61, evm.TU.supercontig_106.64, evm.TU.supercontig_106.65, evm.TU.supercontig_106.66, evm.TU.supercontig_106.70, evm.TU.supercontig_106.71, evm.TU.supercontig_106.81,
evm.TU.supercontig_106.86, evm.TU.supercontig_106.92, evm.TU.supercontig_106.97, evm.TU.supercontig_107.106, evm.TU.supercontig_107.3, evm.TU.supercontig_107.31, evm.TU.supercontig_107.32, evm.TU.supercontig_107.86, evm.TU.supercontig_107.90, evm.TU.supercontig_108.10, evm.TU.supercontig_108.21, evm.TU.supercontig_108.78, evm.TU.supercontig_1080.2, evm.TU.supercontig_1088.3, evm.TU.supercontig_109.1, evm.TU.supercontig_109.11, evm.TU.supercontig_109.31, evm.TU.supercontig_109.38, evm.TU.supercontig_109.43, evm.TU.supercontig_11.105, evm.TU.supercontig_11.106, evm.TU.supercontig_11.141, evm.TU.supercontig_11.166, evm.TU.supercontig_11.56, evm.TU.supercontig_11.99,
evm.TU.supercontig_110.2, evm.TU.supercontig_1105.3, evm.TU.supercontig_111.12, evm.TU.supercontig_111.16, evm.TU.supercontig_1116.2, evm.TU.supercontig_112.16, evm.TU.supercontig_112.27, evm.TU.supercontig_112.4, evm.TU.supercontig_112.7, evm.TU.supercontig_112.90, evm.TU.supercontig_1123.2, evm.TU.supercontig_113.18, evm.TU.supercontig_114.15, evm.TU.supercontig_114.33, evm.TU.supercontig_114.34, evm.TU.supercontig_114.40, evm.TU.supercontig_114.43, evm.TU.supercontig_114.45, evm.TU.supercontig_114.64, evm.TU.supercontig_1142.2, evm.TU.supercontig_115.13, evm.TU.supercontig_115.30, evm.TU.supercontig_115.47, evm.TU.supercontig_115.53, evm.TU.supercontig_1152.1,
evm.TU.supercontig_1156.3, evm.TU.supercontig_116.43, evm.TU.supercontig_116.47, evm.TU.supercontig_116.48, evm.TU.supercontig_116.5, evm.TU.supercontig_116.56, evm.TU.supercontig_116.61, evm.TU.supercontig_116.79, evm.TU.supercontig_116.82, evm.TU.supercontig_117.14, evm.TU.supercontig_117.52, evm.TU.supercontig_117.65, evm.TU.supercontig_117.66, evm.TU.supercontig_117.86, evm.TU.supercontig_117.94, evm.TU.supercontig_1176.1, evm.TU.supercontig_118.25, evm.TU.supercontig_118.29, evm.TU.supercontig_118.46, evm.TU.supercontig_1183.3, evm.TU.supercontig_119.10, evm.TU.supercontig_119.11, evm.TU.supercontig_119.29, evm.TU.supercontig_119.51, evm.TU.supercontig_119.6,
evm.TU.supercontig_119.66, evm.TU.supercontig_119.89, evm.TU.supercontig_119.90, evm.TU.supercontig_119.97, evm.TU.supercontig_12.132, evm.TU.supercontig_12.18, evm.TU.supercontig_12.219, evm.TU.supercontig_12.238, evm.TU.supercontig_12.248, evm.TU.supercontig_12.249, evm.TU.supercontig_12.251, evm.TU.supercontig_12.253, evm.TU.supercontig_12.261, evm.TU.supercontig_12.272, evm.TU.supercontig_12.286, evm.TU.supercontig_12.287, evm.TU.supercontig_12.292, evm.TU.supercontig_12.47, evm.TU.supercontig_12.5, evm.TU.supercontig_12.59, evm.TU.supercontig_12.6, evm.TU.supercontig_12.77, evm.TU.supercontig_120.18, evm.TU.supercontig_120.31, evm.TU.supercontig_120.40,
evm.TU.supercontig_120.56, evm.TU.supercontig_1205.2, evm.TU.supercontig_121.21, evm.TU.supercontig_121.25, evm.TU.supercontig_1212.1, evm.TU.supercontig_122.11, evm.TU.supercontig_123.41, evm.TU.supercontig_124.49, evm.TU.supercontig_125.29, evm.TU.supercontig_1258.2, evm.TU.supercontig_1258.3, evm.TU.supercontig_126.18, evm.TU.supercontig_126.22, evm.TU.supercontig_126.34, evm.TU.supercontig_126.7, evm.TU.supercontig_128.7, evm.TU.supercontig_128.72, evm.TU.supercontig_128.8, evm.TU.supercontig_129.10, evm.TU.supercontig_129.24, evm.TU.supercontig_129.39, evm.TU.supercontig_129.40, evm.TU.supercontig_129.49, evm.TU.supercontig_129.56, evm.TU.supercontig_13.1,
evm.TU.supercontig_13.145, evm.TU.supercontig_13.158, evm.TU.supercontig_13.165, evm.TU.supercontig_13.181, evm.TU.supercontig_13.198, evm.TU.supercontig_13.202, evm.TU.supercontig_13.21, evm.TU.supercontig_13.245, evm.TU.supercontig_13.249, evm.TU.supercontig_13.264, evm.TU.supercontig_13.270, evm.TU.supercontig_13.296, evm.TU.supercontig_13.40, evm.TU.supercontig_13.50, evm.TU.supercontig_13.61, evm.TU.supercontig_13.73, evm.TU.supercontig_13.82, evm.TU.supercontig_13.94, evm.TU.supercontig_130.35, evm.TU.supercontig_130.56, evm.TU.supercontig_130.73, evm.TU.supercontig_131.1, evm.TU.supercontig_131.12, evm.TU.supercontig_131.35, evm.TU.supercontig_131.54,
evm.TU.supercontig_131.62, evm.TU.supercontig_131.66, evm.TU.supercontig_131.87, evm.TU.supercontig_132.13, evm.TU.supercontig_132.28, evm.TU.supercontig_132.37, evm.TU.supercontig_132.46, evm.TU.supercontig_132.62, evm.TU.supercontig_133.8, evm.TU.supercontig_135.40, evm.TU.supercontig_135.43, evm.TU.supercontig_136.1, evm.TU.supercontig_136.31, evm.TU.supercontig_136.49, evm.TU.supercontig_136.7, evm.TU.supercontig_136.78, evm.TU.supercontig_1369.3, evm.TU.supercontig_137.19, evm.TU.supercontig_137.22, evm.TU.supercontig_137.25, evm.TU.supercontig_1376.2, evm.TU.supercontig_1377.1, evm.TU.supercontig_138.29, evm.TU.supercontig_139.28, evm.TU.supercontig_139.36,
evm.TU.supercontig_139.37, evm.TU.supercontig_139.5, evm.TU.supercontig_139.76, evm.TU.supercontig_14.170, evm.TU.supercontig_14.181, evm.TU.supercontig_14.217, evm.TU.supercontig_14.224, evm.TU.supercontig_14.234, evm.TU.supercontig_14.26, evm.TU.supercontig_14.29, evm.TU.supercontig_14.38, evm.TU.supercontig_14.4, evm.TU.supercontig_14.43, evm.TU.supercontig_14.5, evm.TU.supercontig_14.53, evm.TU.supercontig_14.54, evm.TU.supercontig_14.6, evm.TU.supercontig_14.69, evm.TU.supercontig_140.11, evm.TU.supercontig_140.25, evm.TU.supercontig_140.38, evm.TU.supercontig_140.55, evm.TU.supercontig_141.14, evm.TU.supercontig_141.17, evm.TU.supercontig_142.15,
evm.TU.supercontig_142.48, evm.TU.supercontig_1440.2, evm.TU.supercontig_146.27, evm.TU.supercontig_1465.1, evm.TU.supercontig_147.11, evm.TU.supercontig_148.19, evm.TU.supercontig_149.7, evm.TU.supercontig_15.1, evm.TU.supercontig_15.104, evm.TU.supercontig_15.108, evm.TU.supercontig_15.132, evm.TU.supercontig_15.150, evm.TU.supercontig_15.16, evm.TU.supercontig_15.4, evm.TU.supercontig_15.45, evm.TU.supercontig_15.91, evm.TU.supercontig_150.13, evm.TU.supercontig_150.22, evm.TU.supercontig_150.29, evm.TU.supercontig_150.36, evm.TU.supercontig_150.53, evm.TU.supercontig_151.25, evm.TU.supercontig_151.31, evm.TU.supercontig_151.36, evm.TU.supercontig_151.38,
evm.TU.supercontig_151.44, evm.TU.supercontig_151.53, evm.TU.supercontig_151.55, evm.TU.supercontig_151.7, evm.TU.supercontig_152.21, evm.TU.supercontig_152.22, evm.TU.supercontig_152.33, evm.TU.supercontig_152.34, evm.TU.supercontig_152.36, evm.TU.supercontig_152.4, evm.TU.supercontig_152.60, evm.TU.supercontig_152.64, evm.TU.supercontig_152.68, evm.TU.supercontig_1524.3, evm.TU.supercontig_155.26, evm.TU.supercontig_155.30, evm.TU.supercontig_1565.1, evm.TU.supercontig_157.19, evm.TU.supercontig_157.21, evm.TU.supercontig_157.29, evm.TU.supercontig_157.31, evm.TU.supercontig_157.38, evm.TU.supercontig_157.66, evm.TU.supercontig_157.8, evm.TU.supercontig_158.11,
evm.TU.supercontig_158.8, evm.TU.supercontig_159.1, evm.TU.supercontig_159.17, evm.TU.supercontig_159.4, evm.TU.supercontig_16.193, evm.TU.supercontig_160.30, evm.TU.supercontig_1617.1, evm.TU.supercontig_1618.1, evm.TU.supercontig_162.12, evm.TU.supercontig_162.25, evm.TU.supercontig_162.37, evm.TU.supercontig_162.6, evm.TU.supercontig_163.14, evm.TU.supercontig_163.2, evm.TU.supercontig_163.22, evm.TU.supercontig_1639.2, evm.TU.supercontig_1639.3, evm.TU.supercontig_164.6, evm.TU.supercontig_165.14, evm.TU.supercontig_165.4, evm.TU.supercontig_165.40, evm.TU.supercontig_165.8, evm.TU.supercontig_166.23, evm.TU.supercontig_166.24, evm.TU.supercontig_166.34,
evm.TU.supercontig_166.6, evm.TU.supercontig_167.24, evm.TU.supercontig_167.4, evm.TU.supercontig_167.7, evm.TU.supercontig_1680.2, evm.TU.supercontig_169.22, evm.TU.supercontig_169.48, evm.TU.supercontig_17.1, evm.TU.supercontig_17.14, evm.TU.supercontig_17.186, evm.TU.supercontig_17.192, evm.TU.supercontig_17.196, evm.TU.supercontig_17.203, evm.TU.supercontig_17.37, evm.TU.supercontig_17.42, evm.TU.supercontig_17.72, evm.TU.supercontig_17.9, evm.TU.supercontig_170.11, evm.TU.supercontig_170.20, evm.TU.supercontig_170.32, evm.TU.supercontig_170.36, evm.TU.supercontig_171.33, evm.TU.supercontig_171.5, evm.TU.supercontig_1715.1, evm.TU.supercontig_173.20,
evm.TU.supercontig_173.40, evm.TU.supercontig_174.13, evm.TU.supercontig_174.14, evm.TU.supercontig_174.5, evm.TU.supercontig_174.7, evm.TU.supercontig_1758.1, evm.TU.supercontig_177.24, evm.TU.supercontig_178.18, evm.TU.supercontig_178.38, evm.TU.supercontig_1780.1, evm.TU.supercontig_179.7, evm.TU.supercontig_18.116, evm.TU.supercontig_18.118, evm.TU.supercontig_18.153, evm.TU.supercontig_18.198, evm.TU.supercontig_18.214, evm.TU.supercontig_18.215, evm.TU.supercontig_18.233, evm.TU.supercontig_18.3, evm.TU.supercontig_18.50, evm.TU.supercontig_18.56, evm.TU.supercontig_18.98, evm.TU.supercontig_180.13, evm.TU.supercontig_182.13, evm.TU.supercontig_182.5,
evm.TU.supercontig_183.30, evm.TU.supercontig_1834.2, evm.TU.supercontig_184.25, evm.TU.supercontig_184.27, evm.TU.supercontig_1849.1, evm.TU.supercontig_187.24, evm.TU.supercontig_187.27, evm.TU.supercontig_1872.1, evm.TU.supercontig_188.16, evm.TU.supercontig_189.8, evm.TU.supercontig_19.103, evm.TU.supercontig_19.155, evm.TU.supercontig_19.162, evm.TU.supercontig_19.17, evm.TU.supercontig_19.199, evm.TU.supercontig_19.230, evm.TU.supercontig_19.231, evm.TU.supercontig_19.250, evm.TU.supercontig_19.257, evm.TU.supercontig_19.262, evm.TU.supercontig_19.266, evm.TU.supercontig_19.42, evm.TU.supercontig_190.1, evm.TU.supercontig_190.16, evm.TU.supercontig_190.18,
evm.TU.supercontig_190.24, evm.TU.supercontig_190.28, evm.TU.supercontig_190.39, evm.TU.supercontig_191.3, evm.TU.supercontig_191.7, evm.TU.supercontig_193.20, evm.TU.supercontig_195.22, evm.TU.supercontig_196.1, evm.TU.supercontig_196.10, evm.TU.supercontig_196.4, evm.TU.supercontig_196.5, evm.TU.supercontig_1962.1, evm.TU.supercontig_197.29, evm.TU.supercontig_197.6, evm.TU.supercontig_198.11, evm.TU.supercontig_198.15, evm.TU.supercontig_198.30, evm.TU.supercontig_198.33, evm.TU.supercontig_198.41, evm.TU.supercontig_199.17, evm.TU.supercontig_199.18, evm.TU.supercontig_199.21, evm.TU.supercontig_2.134, evm.TU.supercontig_2.144, evm.TU.supercontig_2.186,
evm.TU.supercontig_2.188, evm.TU.supercontig_2.189, evm.TU.supercontig_2.201, evm.TU.supercontig_2.237, evm.TU.supercontig_2.247, evm.TU.supercontig_2.249, evm.TU.supercontig_2.273, evm.TU.supercontig_2.275, evm.TU.supercontig_2.282, evm.TU.supercontig_2.296, evm.TU.supercontig_2.321, evm.TU.supercontig_2.345, evm.TU.supercontig_2.352, evm.TU.supercontig_2.359, evm.TU.supercontig_2.36, evm.TU.supercontig_2.39, evm.TU.supercontig_2.399, evm.TU.supercontig_2.42, evm.TU.supercontig_2.425, evm.TU.supercontig_2.432, evm.TU.supercontig_2.434, evm.TU.supercontig_2.436, evm.TU.supercontig_2.75, evm.TU.supercontig_2.79, evm.TU.supercontig_2.82,
evm.TU.supercontig_2.92, evm.TU.supercontig_2.95, evm.TU.supercontig_20.139, evm.TU.supercontig_20.158, evm.TU.supercontig_20.183, evm.TU.supercontig_20.185, evm.TU.supercontig_20.203, evm.TU.supercontig_20.228, evm.TU.supercontig_20.233, evm.TU.supercontig_20.29, evm.TU.supercontig_20.30, evm.TU.supercontig_20.33, evm.TU.supercontig_20.39, evm.TU.supercontig_20.57, evm.TU.supercontig_20.68, evm.TU.supercontig_200.16, evm.TU.supercontig_200.2, evm.TU.supercontig_200.6, evm.TU.supercontig_200.9, evm.TU.supercontig_203.12, evm.TU.supercontig_2033.1, evm.TU.supercontig_2055.2, evm.TU.supercontig_206.5, evm.TU.supercontig_2070.1, evm.TU.supercontig_209.11,
evm.TU.supercontig_209.13, evm.TU.supercontig_209.38, evm.TU.supercontig_209.39, evm.TU.supercontig_209.41, evm.TU.supercontig_21.107, evm.TU.supercontig_21.129, evm.TU.supercontig_21.135, evm.TU.supercontig_21.159, evm.TU.supercontig_21.162, evm.TU.supercontig_21.167, evm.TU.supercontig_21.169, evm.TU.supercontig_21.195, evm.TU.supercontig_21.207, evm.TU.supercontig_21.210, evm.TU.supercontig_21.211, evm.TU.supercontig_21.214, evm.TU.supercontig_21.42, evm.TU.supercontig_21.65, evm.TU.supercontig_211.36, evm.TU.supercontig_2112.1, evm.TU.supercontig_215.5, evm.TU.supercontig_216.6, evm.TU.supercontig_217.20, evm.TU.supercontig_217.22, evm.TU.supercontig_2178.1,
evm.TU.supercontig_218.1, evm.TU.supercontig_22.24, evm.TU.supercontig_22.35, evm.TU.supercontig_22.47, evm.TU.supercontig_221.18, evm.TU.supercontig_221.2, evm.TU.supercontig_223.14, evm.TU.supercontig_224.1, evm.TU.supercontig_2259.1, evm.TU.supercontig_2267.1, evm.TU.supercontig_227.6, evm.TU.supercontig_227.7, evm.TU.supercontig_228.3, evm.TU.supercontig_23.141, evm.TU.supercontig_23.158, evm.TU.supercontig_23.52, evm.TU.supercontig_23.74, evm.TU.supercontig_23.82, evm.TU.supercontig_233.26, evm.TU.supercontig_234.3, evm.TU.supercontig_235.19, evm.TU.supercontig_24.16, evm.TU.supercontig_24.61, evm.TU.supercontig_242.2, evm.TU.supercontig_244.12,
evm.TU.supercontig_245.4, evm.TU.supercontig_2461.1, evm.TU.supercontig_247.8, evm.TU.supercontig_248.3, evm.TU.supercontig_249.17, evm.TU.supercontig_25.111, evm.TU.supercontig_25.118, evm.TU.supercontig_25.150, evm.TU.supercontig_25.158, evm.TU.supercontig_25.194, evm.TU.supercontig_25.209, evm.TU.supercontig_25.21, evm.TU.supercontig_25.41, evm.TU.supercontig_25.53, evm.TU.supercontig_25.68, evm.TU.supercontig_25.74, evm.TU.supercontig_25.81, evm.TU.supercontig_250.6, evm.TU.supercontig_2528.1, evm.TU.supercontig_254.3, evm.TU.supercontig_2587.1, evm.TU.supercontig_26.131, evm.TU.supercontig_26.141, evm.TU.supercontig_26.16, evm.TU.supercontig_26.161,
evm.TU.supercontig_26.187, evm.TU.supercontig_26.200, evm.TU.supercontig_26.206, evm.TU.supercontig_26.214, evm.TU.supercontig_26.231, evm.TU.supercontig_26.50, evm.TU.supercontig_26.53, evm.TU.supercontig_26.71, evm.TU.supercontig_26.87, evm.TU.supercontig_260.7, evm.TU.supercontig_2619.1, evm.TU.supercontig_263.25, evm.TU.supercontig_2646.1, evm.TU.supercontig_2692.2, evm.TU.supercontig_27.102, evm.TU.supercontig_27.112, evm.TU.supercontig_27.128, evm.TU.supercontig_27.150, evm.TU.supercontig_27.155, evm.TU.supercontig_27.16, evm.TU.supercontig_27.175, evm.TU.supercontig_27.18, evm.TU.supercontig_27.227, evm.TU.supercontig_27.228, evm.TU.supercontig_27.49,
evm.TU.supercontig_27.89, evm.TU.supercontig_2719.2, evm.TU.supercontig_273.6, evm.TU.supercontig_2735.1, evm.TU.supercontig_2742.1, evm.TU.supercontig_2747.1, evm.TU.supercontig_277.14, evm.TU.supercontig_277.3, evm.TU.supercontig_278.2, evm.TU.supercontig_28.113, evm.TU.supercontig_28.123, evm.TU.supercontig_28.126, evm.TU.supercontig_28.128, evm.TU.supercontig_28.162, evm.TU.supercontig_28.2, evm.TU.supercontig_28.20, evm.TU.supercontig_28.26, evm.TU.supercontig_28.31, evm.TU.supercontig_28.44, evm.TU.supercontig_28.58, evm.TU.supercontig_28.62, evm.TU.supercontig_2811.2, evm.TU.supercontig_282.11, evm.TU.supercontig_282.14, evm.TU.supercontig_285.2,
evm.TU.supercontig_285.3, evm.TU.supercontig_287.4, evm.TU.supercontig_29.1, evm.TU.supercontig_29.100, evm.TU.supercontig_29.105, evm.TU.supercontig_29.112, evm.TU.supercontig_29.133, evm.TU.supercontig_29.136, evm.TU.supercontig_29.139, evm.TU.supercontig_29.60, evm.TU.supercontig_29.81, evm.TU.supercontig_29.89, evm.TU.supercontig_29.9, evm.TU.supercontig_292.5, evm.TU.supercontig_2949.1, evm.TU.supercontig_295.4, evm.TU.supercontig_2974.2, evm.TU.supercontig_3.102, evm.TU.supercontig_3.109, evm.TU.supercontig_3.122, evm.TU.supercontig_3.133, evm.TU.supercontig_3.134, evm.TU.supercontig_3.140, evm.TU.supercontig_3.146, evm.TU.supercontig_3.15

Regulon: evm.TU.supercontig_89.42 targets
